A KEGG organism pathway
Organism: Laceyella sacchari (Prokaryotes > Bacteria > Bacilli > Laceyella)
The steps and any description are KEGG's general ones. This genome's genes are matched to them by orthology.

[Reactions]
UDP-glucose => UDP-glucuronate. UDP-glucose + H2O + 2 NAD+ <=> UDP-glucuronate + 2 NADH + 2 H+ (R00286, EC 1.1.1.22). Catalysed by UDPglucose 6-dehydrogenase: C1X05_14060.
L-Xylulose 5-phosphate => L-Ribulose 5-phosphate. L-Ribulose 5-phosphate <=> L-Xylulose 5-phosphate (R03244, EC 5.1.3.22). Catalysed by L-ribulose-5-phosphate 3-epimerase: C1X05_09315.
D-Glucuronolactone <=> D-Glucarate. D-Glucuronolactone + NAD+ + 2 H2O <=> D-Glucarate + NADH + H+ (R02957, EC 1.2.1.3). Catalysed by aldehyde dehydrogenase (NAD+): C1X05_12675, C1X05_01075.
2,5-Dioxopentanoate <=> 2-Oxoglutarate. 2,5-Dioxopentanoate + NADP+ + H2O <=> 2-Oxoglutarate + NADPH + H+ (R00264, EC 1.2.1.3). Catalysed by aldehyde dehydrogenase (NAD+): C1X05_12675, C1X05_01075.

This pathway is Ascorbate and aldarate metabolism - Laceyella sacchari.
KEGG pathway lfb00053
Class: Metabolism > Carbohydrate metabolism
